A KEGG organism pathway
Organism: Staphylococcus pasteuri (Prokaryotes > Bacteria > Bacilli > Staphylococcus)
The steps and any description are KEGG's general ones. This genome's genes are matched to them by orthology.

## Reactions
* 4-Aminobutanoate <=> Succinate semialdehyde. 4-Aminobutanoate + 2-Oxoglutarate <=> Succinate semialdehyde + L-Glutamate (R01648, EC 2.6.1.19). Catalysed by 4-aminobutyrate aminotransferase: STP1_1102.
* L-Glutamate <=> Ammonia + 2-Oxoglutarate. L-Glutamate + NAD+ + H2O <=> 2-Oxoglutarate + Ammonia + NADH + H+ (R00243, EC 1.4.1.2). Catalysed by glutamate dehydrogenase: STP1_2037.
* L-Glutamate <=> Ammonia + 2-Oxoglutarate. L-Glutamate + NADP+ + H2O <=> 2-Oxoglutarate + Ammonia + NADPH + H+ (R00248, EC 1.4.1.13). Catalysed by glutamate synthase (NADPH) small chain: STP1_1553.
* L-Glutamine + 2-Oxoglutarate => L-Glutamate. 2 L-Glutamate + NADP+ <=> L-Glutamine + 2-Oxoglutarate + NADPH + H+ (R00114, EC 1.4.1.13). Catalysed by glutamate synthase (NADPH) small chain: STP1_1553.
* L-Glutamate => L-Glutamine. ATP + L-Glutamate + Ammonia <=> ADP + Orthophosphate + L-Glutamine (R00253, EC 6.3.1.2). Catalysed by glutamine synthetase: STP1_2340.
* L-Glutamine => Ammonia + L-Glutamate. L-Glutamine + H2O <=> L-Glutamate + Ammonia (R00256, EC 3.5.1.2, 6.3.5.5). Catalysed by carbamoyl-phosphate synthase large subunit: STP1_2235; carbamoyl-phosphate synthase small subunit: STP1_2234; phosphoribosylformylglycinamidine synthase subunit PurQ / glutaminase: STP1_2127.
* L-Glutamine => Carbamoyl phosphate. 2 ATP + L-Glutamine + HCO3- + H2O <=> 2 ADP + Orthophosphate + L-Glutamate + Carbamoyl phosphate (R00575, EC 6.3.5.5). Catalysed by carbamoyl-phosphate synthase large subunit: STP1_2235; carbamoyl-phosphate synthase small subunit: STP1_2234.
* 2-Oxoglutaramate => 2-Oxoglutarate. 2-Oxoglutaramate + H2O <=> 2-Oxoglutarate + Ammonia (R00269, EC 3.5.1.3). Catalysed by omega-amidase: STP1_0478.
* L-Glutamine => D-Glucosamine 6-phosphate. L-Glutamine + D-Fructose 6-phosphate <=> L-Glutamate + D-Glucosamine 6-phosphate (R00768, EC 2.6.1.16). Catalysed by glutamine---fructose-6-phosphate transaminase (isomerizing): STP1_0585.
* L-Glutamine => 5-Phosphoribosylamine. 5-Phosphoribosylamine + Diphosphate + L-Glutamate <=> L-Glutamine + 5-Phospho-alpha-D-ribose 1-diphosphate + H2O (R01072, EC 2.4.2.14). Catalysed by amidophosphoribosyltransferase: STP1_2129.
* (S)-1-Pyrroline-5-carboxylate <=> L-Glutamate. (S)-1-Pyrroline-5-carboxylate + NAD+ + 2 H2O <=> L-Glutamate + NADH + H+ (R00707, EC 1.2.1.88). Catalysed by 1-pyrroline-5-carboxylate dehydrogenase: STP1_1055.
* (S)-1-Pyrroline-5-carboxylate <=> L-Glutamate. (S)-1-Pyrroline-5-carboxylate + NADP+ + 2 H2O <=> L-Glutamate + NADPH + H+ (R00708, EC 1.2.1.88). Catalysed by 1-pyrroline-5-carboxylate dehydrogenase: STP1_1055.
* Pyruvate => L-Alanine. L-Alanine + NAD+ + H2O <=> Pyruvate + Ammonia + NADH + H+ (R00396, EC 1.4.1.1). Catalysed by alanine dehydrogenase: STP1_0268.
* 2-Oxosuccinamate => Oxaloacetate. 2-Oxosuccinamate + H2O <=> Oxaloacetate + Ammonia (R00348, EC 3.5.1.3). Catalysed by omega-amidase: STP1_0478.
* L-Asparagine => L-Aspartate. L-Asparagine + H2O <=> L-Aspartate + Ammonia (R00485, EC 3.5.1.1). Catalysed by L-asparaginase: STP1_0064.
* L-Aspartate => N6-(1,2-Dicarboxyethyl)-AMP. GTP + IMP + L-Aspartate <=> GDP + Orthophosphate + N6-(1,2-Dicarboxyethyl)-AMP (R01135, EC 6.3.4.4). Catalysed by adenylosuccinate synthase: STP1_1381.
* N6-(1,2-Dicarboxyethyl)-AMP => Fumarate. N6-(1,2-Dicarboxyethyl)-AMP <=> Fumarate + AMP (R01083, EC 4.3.2.2). Catalysed by adenylosuccinate lyase: STP1_0428.
* L-Aspartate => N-Carbamoyl-L-aspartate. Carbamoyl phosphate + L-Aspartate <=> Orthophosphate + N-Carbamoyl-L-aspartate (R01397, EC 2.1.3.2). Catalysed by aspartate carbamoyltransferase catalytic subunit: STP1_2232.
* L-Aspartate => N-(L-Arginino)succinate. ATP + L-Citrulline + L-Aspartate <=> AMP + Diphosphate + N-(L-Arginino)succinate (R01954, EC 6.3.4.5). Catalysed by argininosuccinate synthase: STP1_2042.
* N-(L-Arginino)succinate => Fumarate. N-(L-Arginino)succinate <=> Fumarate + L-Arginine (R01086, EC 4.3.2.1). Catalysed by argininosuccinate lyase: STP1_2041.

This pathway is Alanine, aspartate and glutamate metabolism - Staphylococcus pasteuri.
KEGG pathway spas00250
Class: Metabolism > Amino acid metabolism
